Pathway: Tryptophan metabolism - Barrientosiimonas endolithica
KEGG pathway bei00380
Organism: Barrientosiimonas endolithica (Prokaryotes > Bacteria > Actinomycetota > Barrientosiimonas)
Genes are placed on KEGG's reference pathway by orthology. The organism may not use every step.
Class: Metabolism > Amino acid metabolism

[Reactions]
* L-Tryptophan => L-Formylkynurenine. L-Tryptophan + Oxygen <=> L-Formylkynurenine (R00678, EC 1.13.11.11). Catalysed by tryptophan 2,3-dioxygenase: kynA (GCM100_25300).
* 3-Hydroxy-L-kynurenine => 3-Hydroxyanthranilate. 3-Hydroxy-L-kynurenine + H2O <=> 3-Hydroxyanthranilate + L-Alanine (R02668, EC 3.7.1.3). Catalysed by kynureninase: GCM100_25280.
* 3-Hydroxyanthranilate => Cinnavalininate. 2 3-Hydroxyanthranilate + 4 Oxygen <=> Cinnavalininate + 2 Superoxide + 2 Hydrogen peroxide + 2 H+ (R02670, EC 1.11.1.21, 1.11.1.6). Catalysed by catalase: GCM100_20120, GCM100_34900; catalase-peroxidase: katG (GCM100_34980).
* Indole-3-acetaldehyde => Indole-3-acetate. Indole-3-acetaldehyde + NAD+ + H2O <=> Indole-3-acetate + NADH + H+ (R02678, EC 1.2.1.3). Catalysed by aldehyde dehydrogenase (NAD+): GCM100_32870.
* (Indol-3-yl)acetamide => Indole-3-acetate. (Indol-3-yl)acetamide + H2O <=> Indole-3-acetate + Ammonia (R03096, EC 3.5.1.4). Catalysed by amidase: GCM100_36780.
* L-Formylkynurenine => Formylanthranilate. L-Formylkynurenine + H2O <=> Formylanthranilate + L-Alanine (R03936, EC 3.7.1.3). Catalysed by kynureninase: GCM100_25280.
* L-Kynurenine => Anthranilate. L-Kynurenine + H2O <=> Anthranilate + L-Alanine (R00987, EC 3.7.1.3). Catalysed by kynureninase: GCM100_25280.
* 2-Oxoadipate => Glutaryl-CoA. 2-Oxoadipate + CoA + NAD+ <=> Glutaryl-CoA + CO2 + NADH + H+ (R01933, EC 1.2.1.-). Catalysed by dihydrolipoyl dehydrogenase: pdhD (GCM100_13610), lpdA (GCM100_20210).
* Glutaryl-CoA => Crotonoyl-CoA. Glutaryl-CoA + Electron-transferring flavoprotein <=> Crotonoyl-CoA + Reduced electron-transferring flavoprotein + CO2 (R02488, EC 1.3.8.6). Catalysed by glutaryl-CoA dehydrogenase: GCM100_20910, GCM100_34060.
* Crotonoyl-CoA => (S)-3-Hydroxybutanoyl-CoA. (S)-3-Hydroxybutanoyl-CoA <=> Crotonoyl-CoA + H2O (R03026, EC 4.2.1.17). Catalysed by enoyl-CoA hydratase: GCM100_09580; 3-hydroxyacyl-CoA dehydrogenase / enoyl-CoA hydratase / 3-hydroxybutyryl-CoA epimerase: GCM100_05320.
* (S)-3-Hydroxybutanoyl-CoA => Acetoacetyl-CoA. (S)-3-Hydroxybutanoyl-CoA + NAD+ <=> Acetoacetyl-CoA + NADH + H+ (R01975, EC 1.1.1.35). Catalysed by 3-hydroxyacyl-CoA dehydrogenase / enoyl-CoA hydratase / 3-hydroxybutyryl-CoA epimerase: GCM100_05320.
* Acetoacetyl-CoA => Acetyl-CoA. 2 Acetyl-CoA <=> CoA + Acetoacetyl-CoA (R00238, EC 2.3.1.9). Catalysed by acetyl-CoA C-acetyltransferase: GCM100_05310, atoB (GCM100_05690), GCM100_09210, GCM100_28600, GCM100_37140.
* 5-Hydroxyindoleacetaldehyde => 5-Hydroxyindoleacetate. 5-Hydroxyindoleacetaldehyde + NAD+ + H2O <=> 5-Hydroxyindoleacetate + H+ + NADH (R04903, EC 1.2.1.3). Catalysed by aldehyde dehydrogenase (NAD+): GCM100_32870.
